Multi-process regulation > TOR (Target Of Rapamycin) signalling > TOR kinase substrates > S6K-dependent protein translation regulator (MRF)
Hordeum vulgare, MapMan bin assignment (PLAZA 5.0)

Identifier: 27.10.2.2
Parent bin: Multi-process regulation > TOR (Target Of Rapamycin) signalling > TOR kinase substrates

Genes assigned to this bin (4):
- Horvu_MOREX_2H01G503500
- Horvu_MOREX_7H01G648300
- Horvu_MOREX_7H01G426900
- Horvu_MOREX_4H01G379200
